Organism: Cellulomonas uda. Proteins placed by automatic annotation (unreviewed entries).

Sub-pathway: L-tryptophan from chorismate
Step 1 of 5: anthranilate synthase (EC 4.1.3.27). Genes: trpE (CUD01_09320, A0A4Y3KBW1)
  chorismate + L-glutamine = anthranilate + pyruvate + L-glutamate + H(+) [RHEA:21732]
Step 2 of 5: anthranilate phosphoribosyltransferase (EC 2.4.2.18). Genes: trpD1 (CUD01_10980, A0A4Y3KBA6)
  N-(5-phospho-beta-D-ribosyl)anthranilate + diphosphate = 5-phospho-alpha-D-ribose 1-diphosphate + anthranilate [RHEA:11768]
Step 4 of 5: indole-3-glycerol-phosphate synthase (EC 4.1.1.48). Genes: trpC1 (CUD01_09380, A0A4Y3KAT8)
  1-(2-carboxyphenylamino)-1-deoxy-D-ribulose 5-phosphate + H(+) = (1S,2R)-1-C-(indol-3-yl)glycerol 3-phosphate + CO2 + H2O [RHEA:23476]
Step 5 of 5: tryptophan synthase (EC 4.2.1.20). Genes: trpA (CUD01_09400, A0A4Y3K9V4), trpB (CUD01_20350, A0A4Y3KAR9), trpB (CUD01_09390, A0A4Y3KBW9)
  (1S,2R)-1-C-(indol-3-yl)glycerol 3-phosphate + L-serine = D-glyceraldehyde 3-phosphate + L-tryptophan + H2O [RHEA:10532]

Pathway: L-tryptophan biosynthesis (amino-acid biosynthesis) in Cellulomonas uda.
